A KEGG organism pathway
Organism: Mycoplasma leachii PG50 (Prokaryotes > Bacteria > Mycoplasmatota > Mycoplasma)
Projected from a reference pathway through KEGG orthologs, so not all of it need apply to this organism.

## Reactions
D-Tagatose 6-phosphate <=> D-Tagatose 1,6-bisphosphate. D-Tagatose 6-phosphate + ATP <=> D-Tagatose 1,6-bisphosphate + ADP (R03236, EC 2.7.1.11). Catalysed by 6-phosphofructokinase 1: pfkA (MSB_A0268).
D-Tagatose 1,6-bisphosphate <=> Glycerone phosphate + D-Glyceraldehyde 3-phosphate (R01069, EC 4.1.2.40). Catalysed by tagatose 1,6-diphosphate aldolase GatY/KbaY: MSB_A0623.
D-Tagatose 6-phosphate <=> D-Tagatose 1,6-bisphosphate. CTP + D-Tagatose 6-phosphate <=> CDP + D-Tagatose 1,6-bisphosphate (R03237, EC 2.7.1.11). Catalysed by 6-phosphofructokinase 1: pfkA.
D-Tagatose 6-phosphate <=> D-Tagatose 1,6-bisphosphate. UTP + D-Tagatose 6-phosphate <=> UDP + D-Tagatose 1,6-bisphosphate (R03238, EC 2.7.1.11). Catalysed by 6-phosphofructokinase 1: pfkA.
D-Tagatose 6-phosphate <=> D-Tagatose 1,6-bisphosphate. ITP + D-Tagatose 6-phosphate <=> IDP + D-Tagatose 1,6-bisphosphate (R03239, EC 2.7.1.11). Catalysed by 6-phosphofructokinase 1: pfkA.
alpha-D-Glucose <=> alpha-D-Glucose 6-phosphate. ATP + alpha-D-Glucose <=> ADP + alpha-D-Glucose 6-phosphate (R01786, EC 2.7.1.2). Catalysed by glucokinase: MSB_A0137.
Sucrose => D-Glucose + D-Fructose. Sucrose + H2O <=> D-Fructose + D-Glucose (R00801, EC 3.2.1.10). Catalysed by oligo-1,6-glucosidase: MSB_A0232.
D-Glucose 1-phosphate <=> UDP-glucose. UTP + D-Glucose 1-phosphate <=> Diphosphate + UDP-glucose (R00289, EC 2.7.7.9). Catalysed by UTP--glucose-1-phosphate uridylyltransferase: MSB_A0105.
D-Glucose 1-phosphate <=> alpha-D-Glucose 6-phosphate (R00959, EC 5.4.2.2). Catalysed by phosphoglucomutase: MSB_A0787.

This pathway is Galactose metabolism - Mycoplasma leachii PG50.
KEGG pathway mlc00052
Class: Metabolism > Carbohydrate metabolism
